A KEGG organism pathway
Organism: Mariniflexile litorale (Prokaryotes > Bacteria > Bacteroidota > Mariniflexile)
Derived from the reference map by orthology, which does not show that the pathway is active here.
Only part of this genome's gene assignments is listed here.

Reactions
4-Methylcatechol => 2-Hydroxy-5-methyl-cis,cis-muconic semialdehyde. 4-Methylcatechol + Oxygen <=> 2-Hydroxy-5-methyl-cis,cis-muconic semialdehyde (R05295, EC 1.13.11.2). Catalysed by catechol 2,3-dioxygenase: QLS71_006380.
2,3-Dihydroxytoluene => 2-Hydroxy-6-keto-2,4-heptadienoate. 2,3-Dihydroxytoluene + Oxygen <=> 2-Hydroxy-6-keto-2,4-heptadienoate (R04089, EC 1.13.11.2). Catalysed by catechol 2,3-dioxygenase: QLS71_006380.

The pathway described above: Xylene degradation - Mariniflexile litorale
KEGG pathway mlil00622
Class: Metabolism > Xenobiotics biodegradation and metabolism
